# Aminobenzoate degradation - Pseudalkalibacillus nanhaiensis
KEGG pathway pnh00627
Organism: Pseudalkalibacillus nanhaiensis (Prokaryotes > Bacteria > Bacilli > Pseudalkalibacillus)
Derived from the reference map by orthology, which does not show that the pathway is active here.
Only part of this genome's gene assignments is listed here.
Class: Metabolism > Xenobiotics biodegradation and metabolism

Reactions
  3-Hydroxy-5-oxohexanoate => 3-Hydroxy-5-oxohexanoyl-CoA. 3-Hydroxy-5-oxohexanoate + Acetyl-CoA <=> 3-Hydroxy-5-oxohexanoyl-CoA + Acetate (R07832, EC 2.8.3.8). Catalysed by acetate CoA/acetoacetate CoA-transferase beta subunit: V1497_09160.
